Lipid IV(A) biosynthesis in Formicincola oecophyllae

Class: Glycolipid biosynthesis. Proteins placed by automatic annotation (unreviewed entries).

Sub-pathway: lipid IV(A) from (3R)-3-hydroxytetradecanoyl-[acyl-carrier-protein] and UDP-N-acetyl-alpha-D-glucosamine
Step 2 of 6: UDP-3-O-acyl-N-acetylglucosamine deacetylase (EC 3.5.1.108). Genes: E3E12_01050 (A0A4Y6UA33)
  a UDP-3-O-[(3R)-3-hydroxyacyl]-N-acetyl-alpha-D-glucosamine + H2O = a UDP-3-O-[(3R)-3-hydroxyacyl]-alpha-D-glucosamine + acetate [RHEA:67816]
Step 6 of 6: tetraacyldisaccharide 4'-kinase (EC 2.7.1.130). Genes: lpxK (E3E12_00365, A0A4Y6U7A8)
  a lipid A disaccharide + ATP = a lipid IVA + ADP + H(+) [RHEA:67840]
